Streptococcus sp. KHUD_012

Carbohydrate-active enzymes of this genome, by CAZy family (locus or protein name [GenBank protein]).
Taxonomy ID: 3229851
Lineage: cellular organisms; Bacteria; Bacillati; Bacillota; Bacilli; Lactobacillales; Streptococcaceae; Streptococcus; unclassified Streptococcus
Glycoside Hydrolases (GH) in 33 proteins; GlycosylTransferases (GT) in 35 proteins; Carbohydrate Esterases (CE) in 3 proteins; Carbohydrate-Binding Modules (CBM) in 11 proteins

GH1
  ABVF55_05245 (LacG) [YAD84150.1]
  ABVF55_02880 [YAD85600.1]
  ABVF55_09840 [YAD85010.1]
GH2+CBM71+CBM71
  ABVF55_01955 [YAD85431.1]
GH8
  ABVF55_00205 [YAD85132.1]
GH13
  ABVF55_09515 [YAD84948.1]
  ABVF55_05045 [YAD84110.1]
  ABVF55_04960 (GtfA) [YAD86004.1]
  ABVF55_03080 [YAD85638.1]
GH20
  ABVF55_00325 [YAD85155.1]
GH20+GH20
  ABVF55_09365 [YAD84921.1]
GH23
  ABVF55_06110 [YAD84317.1]
GH25
  ABVF55_04370 [YAD85889.1]
  ABVF55_01885 [YAD85418.1]
GH29
  ABVF55_01960 [YAD85432.1]
  ABVF55_00635 [YAD85201.1]
GH31
  ABVF55_03075 [YAD85637.1]
GH32
  ABVF55_08225 [YAD84720.1]
  ABVF55_03230 [YAD85667.1]
GH35
  ABVF55_01005 [YAD85271.1]
GH36
  ABVF55_04940 [YAD86000.1]
GH38
  ABVF55_00335 [YAD85157.1]
GH66
  ABVF55_02165 [YAD85469.1]
GH73
  ABVF55_05775 [YAD84253.1]
GH77
  ABVF55_01650 (MalQ) [YAD85374.1]
GH92
  ABVF55_00345 [YAD85159.1]
GH125
  ABVF55_00340 [YAD85158.1]
GT1
  ABVF55_06085 [YAD84312.1]
  ABVF55_06460 [YAD84382.1]
GT2
  ABVF55_03165 [YAD85654.1]
  ABVF55_07165 [YAD84516.1]
  ABVF55_07170 [YAD84517.1]
  ABVF55_01850 [YAD85411.1]
  ABVF55_06470 [YAD84384.1]
  ABVF55_00210 [YAD85133.1]
  ABVF55_03355 [YAD85692.1]
  ABVF55_07150 [YAD84513.1]
  ABVF55_07190 [YAD84521.1]
  ABVF55_07135 [YAD84510.1]
  ABVF55_02125 [YAD85464.1]
GT4
  ABVF55_01840 [YAD85409.1]
  ABVF55_07155 (Cps2T) [YAD84514.1]
  ABVF55_04155 [YAD85847.1]
  ABVF55_03365 [YAD85694.1]
  ABVF55_02250 (GtfA) [YAD85483.1]
  ABVF55_04160 [YAD85848.1]
GT5
  ABVF55_07590 (GlgA) [YAD84598.1]
GT8
  ABVF55_02255 (GtfB) [YAD85484.1]
  ABVF55_03360 [YAD85693.1]
  ABVF55_03350 [YAD85691.1]
GT26
  ABVF55_01835 [YAD86014.1]
GT28
  ABVF55_08335 [YAD84742.1]
GT35
  ABVF55_01655 (GlgP) [YAD85375.1]
GT51
  ABVF55_00240 (Pbp1B) [YAD85139.1]
  ABVF55_01900 (Pbp2A) [YAD85421.1]
  ABVF55_08775 (Pbp1A) [YAD84812.1]
GT113
  ABVF55_02220 [YAD85478.1]
  ABVF55_01880 [YAD85417.1]
GT119
  ABVF55_04465 [YAD85908.1]
  ABVF55_04375 [YAD85890.1]
GT125
  ABVF55_01870 [YAD85415.1]
GTnc
  ABVF55_07175 [YAD84518.1]
CE4
  ABVF55_07205 [YAD84524.1]
CE7
  ABVF55_06040 [YAD84303.1]
CE9
  ABVF55_08885 (NagA) [YAD84834.1]
CBM32+GH85
  ABVF55_02400 [YAD85508.1]
CBM34+GH13
  ABVF55_06790 [YAD84445.1]
CBM41+CBM48+GH13
  ABVF55_07000 (PulA) [YAD84483.1]
CBM48+GH13
  ABVF55_07605 (GlgB) [YAD84601.1]
CBM50
  ABVF55_01480 [YAD85340.1]
  ABVF55_00805 [YAD85232.1]
CBM50+GHnc
  ABVF55_01460 [YAD85336.1]
CBM68+CBM48+GH13
  ABVF55_01620 (PulA) [YAD85368.1]